MapMan bin: Protein homeostasis > proteolysis > metallopeptidase activities > M16 families
Species: Trifolium pratense
Database: MapMan bin assignment (PLAZA 5.0)
Identifier: 19.4.5.4
Parent bin: Protein homeostasis > proteolysis > metallopeptidase activities
Child terms with annotated genes: Protein homeostasis > proteolysis > metallopeptidase activities > M16 families > peptidase (PQQL-like) (1); Protein homeostasis > proteolysis > metallopeptidase activities > M16 families > peptidase (Nardilysin-like) (7)

Protein homeostasis > proteolysis > metallopeptidase activities > M16 families > peptidase (PQQL-like) (1):
- TPR.G25478

Protein homeostasis > proteolysis > metallopeptidase activities > M16 families > peptidase (Nardilysin-like) (7):
TPR.G27380 TPR.G36357 TPR.G3704 TPR.G3719 TPR.G27384 TPR.G29243 TPR.G928
